IMP biosynthesis via de novo pathway in Bombus bifarius

Class: Purine metabolism. Proteins placed by automatic annotation (unreviewed entries).

Sub-pathway: 5-amino-1-(5-phospho-D-ribosyl)imidazole from N(2)-formyl-N(1)-(5-phospho-D-ribosyl)glycinamide
Step 1 of 2: phosphoribosylformylglycinamidine synthase (EC 6.3.5.3). Genes: LOC117207440 (A0A6P8LRT0)
  N(2)-formyl-N(1)-(5-phospho-beta-D-ribosyl)glycinamide + L-glutamine + ATP + H2O = 2-formamido-N(1)-(5-O-phospho-beta-D-ribosyl)acetamidine + L-glutamate + ADP + phosphate + H(+) [RHEA:17129]
Step 2 of 2: phosphoribosylformylglycinamidine cyclo-ligase (EC 6.3.3.1); phosphoribosylamine--glycine ligase (EC 6.3.4.13); phosphoribosylglycinamide formyltransferase 1 (EC 2.1.2.2). Genes: LOC117206181 (A0A6P8LSE7)
  2-formamido-N(1)-(5-O-phospho-beta-D-ribosyl)acetamidine + ATP = 5-amino-1-(5-phospho-beta-D-ribosyl)imidazole + ADP + phosphate + H(+) [RHEA:23032]
  5-phospho-beta-D-ribosylamine + glycine + ATP = N(1)-(5-phospho-beta-D-ribosyl)glycinamide + ADP + phosphate + H(+) [RHEA:17453]
  N(1)-(5-phospho-beta-D-ribosyl)glycinamide + (6R)-10-formyltetrahydrofolate = N(2)-formyl-N(1)-(5-phospho-beta-D-ribosyl)glycinamide + (6S)-5,6,7,8-tetrahydrofolate + H(+) [RHEA:15053]

Sub-pathway: 5-amino-1-(5-phospho-D-ribosyl)imidazole-4-carboxamide from 5-amino-1-(5-phospho-D-ribosyl)imidazole-4-carboxylate
Step 2 of 2: adenylosuccinate lyase (EC 4.3.2.2). Genes: LOC117217287 (A0A6P8N3C5)
  N(6)-(1,2-dicarboxyethyl)-AMP = fumarate + AMP [RHEA:16853]
  (2S)-2-[5-amino-1-(5-phospho-beta-D-ribosyl)imidazole-4-carboxamido]succinate = 5-amino-1-(5-phospho-beta-D-ribosyl)imidazole-4-carboxamide + fumarate [RHEA:23920]

Sub-pathway: IMP from 5-formamido-1-(5-phospho-D-ribosyl)imidazole-4-carboxamide
Step 1 of 1: IMP cyclohydrolase (EC 3.5.4.10); phosphoribosylaminoimidazolecarboxamide formyltransferase (EC 2.1.2.3). Genes: LOC117204892 (A0A6P8LK26)
  IMP + H2O = 5-formamido-1-(5-phospho-D-ribosyl)imidazole-4-carboxamide [RHEA:18445]
  (6R)-10-formyltetrahydrofolate + 5-amino-1-(5-phospho-beta-D-ribosyl)imidazole-4-carboxamide = 5-formamido-1-(5-phospho-D-ribosyl)imidazole-4-carboxamide + (6S)-5,6,7,8-tetrahydrofolate [RHEA:22192]
  10-formyldihydrofolate + 5-amino-1-(5-phospho-beta-D-ribosyl)imidazole-4-carboxamide = 5-formamido-1-(5-phospho-D-ribosyl)imidazole-4-carboxamide + 7,8-dihydrofolate [RHEA:59144]

Sub-pathway: N(1)-(5-phospho-D-ribosyl)glycinamide from 5-phospho-alpha-D-ribose 1-diphosphate
Step 1 of 2: amidophosphoribosyltransferase (EC 2.4.2.14). Genes: LOC117208117 (A0A6P8LV21)
  5-phospho-beta-D-ribosylamine + L-glutamate + diphosphate = 5-phospho-alpha-D-ribose 1-diphosphate + L-glutamine + H2O [RHEA:14905]

Not placed at a step:
Other members. Genes: LOC117206181 (A0A6P8LL35), LOC117208120 (A0A6P8M2H3)
